Dimethylallyl diphosphate biosynthesis in Dysosmobacter welbionis

Class: Isoprenoid biosynthesis. Proteins placed by automatic annotation (unreviewed entries).

Sub-pathway: dimethylallyl diphosphate from (2E)-4-hydroxy-3-methylbutenyl diphosphate
Step 1 of 1: 4-hydroxy-3-methylbut-2-enyl diphosphate reductase (EC 1.17.7.4). Genes: ispH (EIO64_00445, A0A4D7AQ27)
  isopentenyl diphosphate + 2 oxidized [2Fe-2S]-[ferredoxin] + H2O = (2E)-4-hydroxy-3-methylbut-2-enyl diphosphate + 2 reduced [2Fe-2S]-[ferredoxin] + 2 H(+) [RHEA:24488]
  dimethylallyl diphosphate + 2 oxidized [2Fe-2S]-[ferredoxin] + H2O = (2E)-4-hydroxy-3-methylbut-2-enyl diphosphate + 2 reduced [2Fe-2S]-[ferredoxin] + 2 H(+) [RHEA:24825]
